Organism: Rhizobium pisi. Proteins placed by automatic annotation (unreviewed entries).

Sub-pathway: N(2)-acetyl-L-ornithine from L-glutamate
Step 1 of 4: amino-acid N-acetyltransferase (EC 2.3.1.1); glutamate N-acetyltransferase (EC 2.3.1.35). Genes: argJ (FHS26_005020, A0A3R9AWE9)
  L-glutamate + acetyl-CoA = N-acetyl-L-glutamate + CoA + H(+) [RHEA:24292]
  N(2)-acetyl-L-ornithine + L-glutamate = N-acetyl-L-glutamate + L-ornithine [RHEA:15349]
Step 2 of 4: acetylglutamate kinase (EC 2.7.2.8). Genes: argB (FHS26_000332, A0A427N8Y6)
  N-acetyl-L-glutamate + ATP = N-acetyl-L-glutamyl 5-phosphate + ADP [RHEA:14629]
Step 3 of 4: N-acetyl-gamma-glutamyl-phosphate reductase (EC 1.2.1.38). Genes: argC (FHS26_004179, A0A3R9BRL2)
  N-acetyl-L-glutamate 5-semialdehyde + phosphate + NADP(+) = N-acetyl-L-glutamyl 5-phosphate + NADPH + H(+) [RHEA:21588]
Step 4 of 4: acetylornithine transaminase (EC 2.6.1.11). Genes: argD (FHS26_000256, A0A427N9F5)
  N(2)-acetyl-L-ornithine + 2-oxoglutarate = N-acetyl-L-glutamate 5-semialdehyde + L-glutamate [RHEA:18049]

Sub-pathway: carbamoyl phosphate from bicarbonate
Step 1 of 1: carbamoyl-phosphate synthase (glutamine-hydrolyzing) (EC 6.3.5.5). Genes: carA (FHS26_001241, A0A3R9CBT0)
  hydrogencarbonate + L-glutamine + 2 ATP + H2O = carbamoyl phosphate + L-glutamate + 2 ADP + phosphate + 2 H(+) [RHEA:18633]
  L-glutamine + H2O = L-glutamate + NH4(+) [RHEA:15889]
Step 1 of 1: carbamoyl-phosphate synthase (glutamine-hydrolyzing) (EC 6.3.5.5); carbamoyl-phosphate synthase (ammonia) (EC 6.3.4.16). Genes: carB (FHS26_001251, A0A427N5I9)
  hydrogencarbonate + L-glutamine + 2 ATP + H2O = carbamoyl phosphate + L-glutamate + 2 ADP + phosphate + 2 H(+) [RHEA:18633]
  hydrogencarbonate + NH4(+) + 2 ATP = carbamoyl phosphate + 2 ADP + phosphate + 2 H(+) [RHEA:18029]

Sub-pathway: L-arginine from L-ornithine and carbamoyl phosphate
Step 2 of 3: argininosuccinate synthase (EC 6.3.4.5). Genes: argG (FHS26_003008, A0A3R9AMQ6), argG (FHS26_005553, A0A3R9GWK8)
  L-citrulline + L-aspartate + ATP = 2-(N(omega)-L-arginino)succinate + AMP + diphosphate + H(+) [RHEA:10932]
Step 3 of 3: argininosuccinate lyase (EC 4.3.2.1). Genes: argH (FHS26_004992, A0A3R9A1Q4)
  2-(N(omega)-L-arginino)succinate = fumarate + L-arginine [RHEA:24020]

Pathway: L-arginine biosynthesis (amino-acid biosynthesis) in Rhizobium pisi.
